One subsystem of EMBL GEMs Herbidospora sakaeratensis NBRC 102641, a genome-scale metabolic model of Herbidospora sakaeratensis NBRC 102641: 3 reactions and 1 gene.
The model file names no subsystems; reactions are grouped by the subsystem or pathway that their identifiers have in BiGG, VMH, KEGG or MetaCyc, so a group may be only a fragment of its pathway.

reaction | equation | compartment | EC | gene rule | PMID
Celluase | H2O + Cellulose (n=4 repeating units) => 2 Cellobiose | cytosol | - | - | -
Celluase | 2 H2O + Cellulose (n=6 repeating units) => 3 Cellobiose | cytosol | - | - | -
Endoglucanase (beta-1,4 glc) (extracellular) | 124 H2O + Celluose (n=500 repeating units, beta-1,4 glc) => 125 Cellulose (n=4 repeating units) | extracellular space | - | WP_062340015.1 | -

Subsystem: Cellulose Metabolism